Clusters of the STRING functional association network
Organism: Yersinia pestis CO92

Mixed, incl. Aldonate transmembrane transport, and Gluconokinase activity: YPO_RS02400, gntP, YPO_RS13660, idnO, gntV, YPO_RS20880, gntM, YPO_RS21000, YPO_RS21010, glxK, ghrB
Mixed, incl. RNA helicase activity, and Peptidyl-proline modification: rph, ppiA, rnr, rpsA, dbpA, rnd, hrpA, rbaB, YPO_RS16040, tmcA, ppiB, hrpB, csdA
Hydroxypyruvate reductase activity, and Aldonate transmembrane transport: YPO_RS13660, YPO_RS21000, YPO_RS21010, glxK, ghrB
RNA helicase activity, and Peptidyl-proline modification: ppiA, hrpA, rbaB, YPO_RS16040, csdA
Mixed, incl. Inositol phosphate metabolism, and Monosaccharide catabolic process: YPO_RS01530, rhaM, fucO, b3902, b3903, b3904, rhaT, YPO_RS03915, yqhD, YPO_RS07170, otnK, otnC, YPO_RS07185, otnI, deoR, act, mgsA, YPO_RS08760, yihN, YPO_RS09325, YPO_RS09330, YPO_RS09335, YPO_RS10030, YPO_RS10035, YPO_RS10060, YPO_RS10435, ygbI, mdtH, rimJ, YPO2042, mviN, araD, araA, araB, YPO_RS12290, YPO_RS13840, iolD, YPO_RS13875, YPO_RS13880, iolE, iolB, grcA, yfiQ, araD-2, fucR, sgbU, lyx, YPO_RS19070, YPO_RS19075, YPO_RS21670
Mixed, incl. Monosaccharide catabolic process, and DeoR C terminal sensor domain: rhaM, fucO, b3902, b3903, b3904, rhaT, yqhD, YPO_RS07170, otnK, otnC, YPO_RS07185, otnI, deoR, act, mgsA, YPO_RS08760, YPO_RS10030, YPO_RS10035, YPO_RS10060, ygbI, araD, araA, araB, grcA, yfiQ, araD-2, fucR, sgbU, lyx
Mixed, incl. Monosaccharide catabolic process, and DeoR C terminal sensor domain: rhaM, b3902, b3903, b3904, rhaT, YPO_RS07170, otnK, otnC, YPO_RS07185, otnI, deoR, YPO_RS10030, YPO_RS10035, YPO_RS10060, ygbI, araD, araA, araB, yfiQ, araD-2, fucR, sgbU, lyx
Rhamnose catabolic process, and Arabinose metabolic process: rhaM, b3902, b3903, b3904, rhaT, araD, araA, araB, araD-2, sgbU, lyx
Arabinose metabolic process, and Xylulokinase activity: araD, araA, araB, araD-2, sgbU, lyx
Rhamnose catabolic process: rhaM, b3902, b3903, b3904, rhaT
Mixed, incl. Phage antitermination protein Q, and Class II aldolase/adducin N-terminal: YPO_RS07170, otnK, otnC, YPO_RS07185, otnI
Mixed, incl. Iron-containing alcohol dehydrogenase , and Formate C-acetyltransferase activity: fucO, yqhD, act, mgsA, YPO_RS08760, grcA
Mixed, incl. Inositol phosphate metabolism, and Xylose isomerase-like TIM barrel: YPO_RS01530, YPO_RS03915, yihN, YPO_RS09325, YPO_RS09330, YPO_RS09335, YPO_RS10435, mdtH, rimJ, YPO2042, mviN, YPO_RS12290, YPO_RS13840, iolD, YPO_RS13875, YPO_RS13880, iolE, iolB, YPO_RS19070, YPO_RS19075, YPO_RS21670
Inositol phosphate metabolism, and Xylose isomerase-like TIM barrel: YPO_RS03915, yihN, YPO_RS09325, YPO_RS09330, YPO_RS09335, YPO_RS10435, YPO_RS12290, YPO_RS13840, iolD, YPO_RS13875, YPO_RS13880, iolE, iolB, YPO_RS19070, YPO_RS19075, YPO_RS21670
Inositol phosphate metabolism: YPO_RS10435, YPO_RS12290, YPO_RS13840, iolD, YPO_RS13875, YPO_RS13880, iolE, iolB, YPO_RS19070, YPO_RS19075
Inositol catabolic process, and Oxidoreductase family, C-terminal alpha/beta domain: iolD, YPO_RS13875, YPO_RS13880, iolE, iolB
Mixed, incl. HTH domain, and Endoribonuclease L-PSP: yihN, YPO_RS09325, YPO_RS09330, YPO_RS09335, YPO_RS21670
Mixed, incl. Single hybrid motif, and Acetyltransferase (GNAT) domain: YPO_RS01530, mdtH, rimJ, YPO2042, mviN
Mixed, incl. Branched-chain amino acid transport system / permease component, and Periplasmic binding protein domain: lsrG, lsrF, lsrB, lsrD, lsrC, lsrA, YPO_RS03065, lsrK, YPO_RS05220, YPO_RS05225, YPO_RS05230, YPO_RS05725, mglA, YPO_RS05735, YPO_RS07450, YPO_RS07455, YPO_RS07460, mglB, mglA-2, mglC, YPO_RS08745, YPO_RS10040, YPO_RS10045, YPO_RS10050, YPO_RS10055, araF, araG, araH, YPO_RS12430, rbsC, rbsA, rbsB, YPO_RS13860, YPO_RS13865, YPO_RS13870, luxS, YPO_RS17600, YPO_RS17610, YPO_RS17615, YPO_RS17620, mtn, YPO_RS19155, YPO_RS19160, YPO_RS19165, YPO_RS19170, YPO_RS19175, YPO_RS19180, yjfF, ytfT, ytfR, ytfQ, xylR, xylH, xylG, xylF, xylA, xylB
Mixed, incl. Branched-chain amino acid transport system / permease component, and Periplasmic binding protein domain: lsrG, lsrF, lsrB, lsrD, lsrC, lsrA, YPO_RS03065, lsrK, YPO_RS05220, YPO_RS05225, YPO_RS05230, YPO_RS05725, mglA, YPO_RS05735, YPO_RS07450, YPO_RS07455, YPO_RS07460, mglB, mglA-2, mglC, YPO_RS08745, YPO_RS10040, YPO_RS10045, YPO_RS10050, YPO_RS10055, araF, araG, araH, YPO_RS12430, rbsC, rbsA, rbsB, YPO_RS13860, YPO_RS13865, YPO_RS13870, luxS, YPO_RS17600, YPO_RS17610, YPO_RS17615, YPO_RS17620, mtn, YPO_RS19155, YPO_RS19160, YPO_RS19165, YPO_RS19170, YPO_RS19175, YPO_RS19180, yjfF, ytfT, ytfR, ytfQ
Branched-chain amino acid transport system / permease component, and Periplasmic binding protein domain: YPO_RS05220, YPO_RS05225, YPO_RS05230, YPO_RS05725, mglA, YPO_RS05735, YPO_RS07450, YPO_RS07455, YPO_RS07460, mglB, mglA-2, mglC, YPO_RS08745, YPO_RS10040, YPO_RS10045, YPO_RS10050, YPO_RS10055, araF, araG, araH, YPO_RS12430, rbsC, rbsA, rbsB, YPO_RS13860, YPO_RS13865, YPO_RS13870, YPO_RS17600, YPO_RS17610, YPO_RS17615, YPO_RS17620, YPO_RS19155, YPO_RS19160, YPO_RS19165, YPO_RS19170, YPO_RS19175, YPO_RS19180, yjfF, ytfT, ytfR, ytfQ
Branched-chain amino acid transport system / permease component, and Periplasmic binding protein domain: YPO_RS05220, YPO_RS05225, YPO_RS05230, YPO_RS05725, mglA, YPO_RS05735, YPO_RS07450, YPO_RS07455, YPO_RS07460, YPO_RS08745, YPO_RS10040, YPO_RS10045, YPO_RS10050, YPO_RS10055, araF, araG, araH, YPO_RS12430, rbsC, rbsA, rbsB, YPO_RS13860, YPO_RS13865, YPO_RS13870, YPO_RS17600, YPO_RS17610, YPO_RS17615, YPO_RS17620, yjfF, ytfT, ytfR, ytfQ
Branched-chain amino acid transport system / permease component, and Periplasmic binding protein domain: YPO_RS05220, YPO_RS05225, YPO_RS05230, YPO_RS05725, mglA, YPO_RS05735, YPO_RS07450, YPO_RS07455, YPO_RS07460, YPO_RS08745, YPO_RS10040, YPO_RS10045, YPO_RS10050, YPO_RS10055, YPO_RS12430, rbsC, rbsA, rbsB, YPO_RS13860, YPO_RS13865, YPO_RS13870, YPO_RS17600, YPO_RS17610, YPO_RS17615, YPO_RS17620
Periplasmic binding protein domain, and Branched-chain amino acid transport system / permease component: YPO_RS05220, YPO_RS05225, YPO_RS05230, YPO_RS05725, mglA, YPO_RS05735, YPO_RS07450, YPO_RS07455, YPO_RS07460, YPO_RS08745, YPO_RS12430, rbsC, rbsA, rbsB, YPO_RS13860, YPO_RS13865, YPO_RS13870
Branched-chain amino acid transport system / permease component, and Periplasmic binding protein domain: YPO_RS05725, mglA, YPO_RS05735, YPO_RS07450, YPO_RS07455, YPO_RS07460, YPO_RS08745, YPO_RS12430, YPO_RS13860, YPO_RS13865, YPO_RS13870
Periplasmic binding protein domain, and Branched-chain amino acid transport system / permease component: YPO_RS05725, mglA, YPO_RS05735, YPO_RS07450, YPO_RS07455, YPO_RS07460
Periplasmic binding protein, and Branched-chain amino acid transport system / permease component: YPO_RS08745, YPO_RS12430, YPO_RS13860, YPO_RS13865, YPO_RS13870
Periplasmic binding protein domain, and Sugar transport: YPO_RS05220, YPO_RS05225, YPO_RS05230, rbsC, rbsA, rbsB
Exoribonuclease activity, and AAA domain: rph, rnr, rpsA, rnd, tmcA
Mixed, incl. ABC transporter, permease, and ABC transporter: YPO_RS10040, YPO_RS10045, YPO_RS10050, YPO_RS10055, YPO_RS17600, YPO_RS17610, YPO_RS17615, YPO_RS17620
Mixed, incl. FGGY family of carbohydrate kinases, C-terminal domain, and Branched-chain amino acid transport system / permease component: YPO_RS19155, YPO_RS19160, YPO_RS19165, YPO_RS19170, YPO_RS19175, YPO_RS19180
Mixed, incl. ABC transporter, permease, and Polyol transmembrane transport: lsrG, lsrF, lsrB, lsrD, lsrC, lsrA
D-xylose transmembrane transport, and Xylose metabolism: xylR, xylH, xylG, xylF, xylA, xylB
Mixed, incl. Transketolase activity, and Winged helix-turn-helix DNA-binding: YPO_RS17510, YPO_RS17515, YPO_RS17525, YPO_RS17530, rbsC-2, YPO_RS17540, YPO_RS17545, rbsB-2, YPO_RS20910, YPO_RS20915, YPO_RS20920, YPO_RS20925, YPO_RS20930, rbsA-2
Mixed, incl. Transketolase activity, and Periplasmic binding protein: YPO_RS17515, YPO_RS17525, YPO_RS17530, rbsC-2, YPO_RS17540, YPO_RS17545, rbsB-2
Mixed, incl. Fructose-bisphosphate aldolase class-II, and Pentose transmembrane transporter activity: YPO_RS20910, YPO_RS20915, YPO_RS20920, YPO_RS20925, YPO_RS20930, rbsA-2
mRNA catabolic process, and mRNA processing: ams, rnb, pcnB, pnp, mmrA
Mixed, incl. D-ribose catabolic process, and DUF218 domain: rbsD, rbsK, YPO_RS03115, sstT, b2796, cspD, YPO_RS09565, ychH, YPO_RS11955, YPO_RS13550, glgS
D-ribose catabolic process, and Cold shock protein domain: rbsD, rbsK, YPO_RS03115, cspD, ychH
Mixed, incl. MFS/sugar transport protein, and Periplasmic binding protein domain: yohK, yohJ, YPO_RS08555, YPO_RS08560, YPO_RS08565, YPO_RS11495
